Organism: Arcticibacter tournemirensis. Proteins placed by automatic annotation (unreviewed entries).

Sub-pathway: 4-methyl-5-(2-phosphoethyl)-thiazole from 5-(2-hydroxyethyl)-4-methylthiazole
Step 1 of 1: hydroxyethylthiazole kinase (EC 2.7.1.50). Genes: thiM (F1649_09300, A0A5M9HAU5)
  5-(2-hydroxyethyl)-4-methylthiazole + ATP = 4-methyl-5-(2-phosphooxyethyl)-thiazole + ADP + H(+) [RHEA:24212]

Sub-pathway: thiamine phosphate from 4-amino-2-methyl-5-diphosphomethylpyrimidine and 4-methyl-5-(2-phosphoethyl)-thiazole
Step 1 of 1: thiamine phosphate synthase (EC 2.5.1.3). Genes: thiE (F1649_09295, A0A4Q0MBI5)
  4-methyl-5-(2-phosphooxyethyl)-thiazole + 4-amino-2-methyl-5-(diphosphooxymethyl)pyrimidine + H(+) = thiamine phosphate + diphosphate [RHEA:22328]
  2-(2-carboxy-4-methylthiazol-5-yl)ethyl phosphate + 4-amino-2-methyl-5-(diphosphooxymethyl)pyrimidine + 2 H(+) = thiamine phosphate + CO2 + diphosphate [RHEA:47848]
  2-[(2R,5Z)-2-carboxy-4-methylthiazol-5(2H)-ylidene]ethyl phosphate + 4-amino-2-methyl-5-(diphosphooxymethyl)pyrimidine + 2 H(+) = thiamine phosphate + CO2 + diphosphate [RHEA:47844]
Step 1 of 1: thiamine phosphate synthase (EC 2.5.1.3). Genes: thiE (F1649_16795, A0A4Q0M514)
  2-[(2R,5Z)-2-carboxy-4-methylthiazol-5(2H)-ylidene]ethyl phosphate + 4-amino-2-methyl-5-(diphosphooxymethyl)pyrimidine + 2 H(+) = thiamine phosphate + CO2 + diphosphate [RHEA:47844]
  4-methyl-5-(2-phosphooxyethyl)-thiazole + 4-amino-2-methyl-5-(diphosphooxymethyl)pyrimidine + H(+) = thiamine phosphate + diphosphate [RHEA:22328]
  2-(2-carboxy-4-methylthiazol-5-yl)ethyl phosphate + 4-amino-2-methyl-5-(diphosphooxymethyl)pyrimidine + 2 H(+) = thiamine phosphate + CO2 + diphosphate [RHEA:47848]

Sub-pathway: thiamine diphosphate from thiamine phosphate
Step 1 of 1: thiamine-phosphate kinase (EC 2.7.4.16). Genes: thiL (F1649_17070, A0A4Q0MF35)
  thiamine phosphate + ATP = thiamine diphosphate + ADP [RHEA:15913]

Pathway: thiamine diphosphate biosynthesis (cofactor biosynthesis) in Arcticibacter tournemirensis.
